Organism: Salinispora tropica CNB-440, genome GCF_000016425.1 (Actinomycetota); 1 of 25 orthologous groups of one pathway present.

- Fha1, Type VI secretion system component, contains N-terminal FHA domain (COG3456): STROP_RS18485 (WP_012014884.1, 383 aa)
Not found in this genome: TssA (COG3515), TssB (COG3516), TssC (COG3517), TssD (COG3157), TssE (COG3518), TssF (COG3519), TssG (COG3520), TssI (COG3501), TssJ (COG3521), TssK (COG3522), TssL (COG3455), TssM (COG3523), TssN (COG6047), TssO (COG6048), PAAR (COG4104), TagF (COG3913), TagJ (COG4455), TagO (COG6040), Tai4 (COG6045), Tsi6 (COG6042), Tsi6 (COG6043), TsiV (COG6046), Tae4 (COG6044), VasL (COG6041)

Pathway or system: Type VI secretion system.
